Organism: Thermosyntropha lipolytica DSM 11003. Proteins placed by automatic annotation (unreviewed entries).

Sub-pathway: CoA from (R)-pantothenate
Step 1 of 5: pantothenate kinase (EC 2.7.1.33). Genes: coaX (SAMN02745221_00239, A0A1M5JVV9)
  (R)-pantothenate + ATP = (R)-4'-phosphopantothenate + ADP + H(+) [RHEA:16373]
Step 3 of 5: phosphopantothenoylcysteine decarboxylase (EC 4.1.1.36); phosphopantothenate--cysteine ligase (CTP) (EC 6.3.2.5). Genes: coaBC (SAMN02745221_01754, A0A1M5QFG0)
  N-[(R)-4-phosphopantothenoyl]-L-cysteine + H(+) = (R)-4'-phosphopantetheine + CO2 [RHEA:16793]
  (R)-4'-phosphopantothenate + L-cysteine + CTP = N-[(R)-4-phosphopantothenoyl]-L-cysteine + CMP + diphosphate + H(+) [RHEA:19397]
Step 4 of 5: pantetheine-phosphate adenylyltransferase (EC 2.7.7.3). Genes: coaD (SAMN02745221_01369, A0A1M5P4I5)
  (R)-4'-phosphopantetheine + ATP + H(+) = 3'-dephospho-CoA + diphosphate [RHEA:19801]
Step 5 of 5: dephospho-CoA kinase (EC 2.7.1.24). Genes: coaE (SAMN02745221_01054, A0A1M5MZP9)
  3'-dephospho-CoA + ATP = ADP + CoA + H(+) [RHEA:18245]

Pathway: coenzyme A biosynthesis (cofactor biosynthesis) in Thermosyntropha lipolytica DSM 11003.
